Galactose metabolism in Streptomyces triticagri

Class: Carbohydrate metabolism. Proteins placed by automatic annotation (unreviewed entries).

Member: galactokinase (EC 2.7.1.6). Genes: galK (DY218_00340, A0A372MCN1)
  alpha-D-galactose + ATP = alpha-D-galactose 1-phosphate + ADP + H(+) [RHEA:13553]
Member: UDP-glucose--hexose-1-phosphate uridylyltransferase (EC 2.7.7.12). Genes: galT (DY218_00330, A0A372MDL5)
  alpha-D-galactose 1-phosphate + UDP-alpha-D-glucose = alpha-D-glucose 1-phosphate + UDP-alpha-D-galactose [RHEA:13989]
Member: UDP-glucose 4-epimerase (EC 5.1.3.2). Genes: galE (DY218_17985, A0A372M312), galE (DY218_00335, A0A372MCQ6)
  UDP-alpha-D-glucose = UDP-alpha-D-galactose [RHEA:22168]
